Steroid biosynthesis - Marinobacterium aestuarii
KEGG pathway mars00100
Organism: Marinobacterium aestuarii (Prokaryotes > Bacteria > other Gammaproteobacteria > Marinobacterium)
Derived from the reference map by orthology, which does not show that the pathway is active here.
Class: Metabolism > Lipid metabolism

Reactions:
- trans,trans-Farnesyl diphosphate => Presqualene diphosphate. 2 trans,trans-Farnesyl diphosphate <=> Diphosphate + Presqualene diphosphate (R00702, EC 2.5.1.21). Catalysed by farnesyl-diphosphate farnesyltransferase: A8C75_17560.
- Presqualene diphosphate => Squalene. Presqualene diphosphate + NADPH + H+ <=> Diphosphate + Squalene + NADP+ (R02872, EC 2.5.1.21). Catalysed by farnesyl-diphosphate farnesyltransferase: A8C75_17560.

Compounds on the reference map, across all species:
Cholesterol; trans,trans-Farnesyl diphosphate; Squalene; (S)-2,3-Epoxysqualene; 7-Dehydrocholesterol; Lathosterol; Calcidiol; Calcitriol; Ergosterol; Lanosterol; beta-Sitosterol; Campesterol; Desmosterol; Cycloartenol; Obtusifoliol; Cycloeucalenol; Cholesterol ester; Presqualene diphosphate; 5alpha-Cholest-8-en-3beta-ol; Fecosterol; 4alpha-Methylzymosterol; 7-Dehydrodesmosterol; 14-Demethyllanosterol; 24,25-Dihydrolanosterol; Zymosterol; 5alpha-Cholesta-7,24-dien-3beta-ol; Ergosta-5,7,22,24(28)-tetraen-3beta-ol; Vitamin D2; Stigmasterol; Vitamin D3; Secalciferol; Brassicasterol; Isofucosterol; 24-Methylidenecycloartanol; 4,4-Dimethyl-5alpha-cholesta-8,14,24-trien-3beta-ol; 4alpha-Methyl-5alpha-ergosta-8,14,24(28)-trien-3beta-ol; 24-Methylenelophenol; 24-Ethylidenelophenol; 4alpha-Methylfecosterol; Episterol; 5-Dehydroepisterol; 24-Methylenecholesterol; Delta7-Avenasterol; 5-Dehydroavenasterol; 4alpha-Methylzymosterol-4-carboxylate; 3-Keto-4-methylzymosterol; 4,4-Dimethyl-5alpha-cholesta-8-en-3beta-ol; Calcitetrol; 24-epi-Campesterol; 4alpha-Carboxy-5alpha-cholesta-8,24-dien-3beta-ol; 3beta-Hydroxy-4beta,14alpha-dimethyl-9beta,19-cyclo-5alpha-ergost-24(24(1))-en-4alpha-carboxylate; 3beta-Hydroxyergosta-7,24(24(1))-dien-4alpha-carboxylate; 4alpha-Carboxy-stigmasta-7,24(24(1))-dien-3beta-ol; Cycloeucalenone; Episterone; Avenastenone; Zymosterone

Related pathways:
- Terpenoid backbone biosynthesis; Steroid degradation
